Organism: Calotropis gigantea
Source: CgiganteaCyc enzyme list, placed on PMN pathways by enzyme name (computationally predicted pathway/genome database)

Reaction steps:
1. (2E,6E)-farnesyl diphosphate + H2O => (3S,6E)-nerolidol + diphosphate (EC 4.2.3.48)
   enzyme: (3S)-nerolidol synthase, encoded by CAL_G002828, CAL_G002830
2. H+ + (3S,6E)-nerolidol + NADPH + dioxygen => (3E)-4,8-dimethylnona-1,3,7-triene + but-1-en-3-one + NADP+ + 2 H2O (EC 1.14.13)
   no enzyme is linked to this step in the database
3. (2E,6E)-farnesyl diphosphate + H2O => (3R,6E)-nerolidol + diphosphate (EC 4.2.3.49)
   no enzyme is linked to this step in the database
4. H+ + (3R,6E)-nerolidol + NADPH + dioxygen => (3E)-4,8-dimethylnona-1,3,7-triene + but-1-en-3-one + NADP+ + 2 H2O (EC 1.14.13)
   no enzyme is linked to this step in the database

Genes (2): CAL_G002828, CAL_G002830

This is the pathway (3E)-4,8-dimethylnona-1,3,7-triene biosynthesis I

Identifier: PWY-5434
Synonyms: nerolidol biosynthesis; 4,8-dimethyl-1,3(E),7-nonatriene biosynthesis; DMNT biosynthesis
Pathway class: (3E)-4,8-dimethylnona-1,3,7-triene biosynthesis
Linked pathways: (2E,6E)-farnesyl diphosphate -> trans, trans-farnesyl diphosphate biosynthesis
Evidence in the reference record: experimental
References: PMID 12481088, 10805454, 16580034, 10482672, 11607499, 15796607

Summary (from the reference record of this pathway):
General Background The two acyclic homoterpenes (3E)-4,8-dimethylnona-1,3,7-triene (DMNT) and 4,8,12-trimethyl-1,3,7,11-tridecatetraene (TMTT) are widespread constituents of flower fragrances. These homoterpenes are released from the foliage of many plant species following herbivore damage. These compounds are part of the arsenal used in plant tritrophic 'indirect defense', which uses the volatile compounds to attract predators of the herbivores and help them locate their prey so that they do less damage to the host plants [PMID 10517823, 16723271]. It has been suggested that DMNT might be stored as a β-glucoside of its sesquiterpenoid precursor (3S,6E)-nerolidol and is cleaved by a β-glucosidase contained in the regurgitant of the feeding insect. DMNT would then be generated by an oxidative degradation as exemplified in this pathway. Synthesis of sesquiterpenes occurs in the cytosol, however, several studies have shown that the isoprene units of DMNT originate both from the cytosolic mevalonate pathway I and the plastidic methylerythritol phosphate pathway [PMID 15796607, 16580034]. About This Pathway The FPP isoprenoid precursor to this pathway is first acted on by a terpene synthase to form nerolidol. Two different enantiomers may be formed. Different plant species have been observed to contain one or both of these enantiomers (see refs in ) and plant enzymes that produce both the R-enantiomer [PMID 12481088] and the S-enantiomer [PMID 10805454, 10482672] have been experimentally identified. The next step in the pathway is an oxidative degradation. This was long hypothesized to occur through the activity of a cytochrome p450 monooxygenase, but experimental proof was lacking until an Arabidopsis p450 enzyme, CYP82G1, was discovered that can catalyze the formation of DMNT from (3S,6E)-nerolidol when expressed in yeast [PMID 21088219]. CYP82G1 is unlikely to perform this function in planta because Arabidopsis thaliana col does not appear to have a nerolidol synthase. However, several potential orthologs of this enzyme in DMNT-producing species may be good candidates to test for DMNT synthase activty. For example, poplar produces DMNT [PMID 14756770] and has a member of the CYP82 family of enzymes, CYP82L2 with 53% amino acid identity to CYP82G1[PMID 21088219]. Although CYP82G1 acted on the (3S,6E)-nerolidol and a number of other plant species, such as Phaseolus lunatus (lima bean), exclusively act on the S-enantiomer, a broad survey of plants revealed that there are examples of species where both enantiomers can be used. And a direct test revealed that the R-enantiomer can be taken up and used by maize to produce DMNT [PMID 12481088]. Although there is now firm evidence that a cytochrome p450 enzyme can catalyze the formation of DMNT the exact mechanism of enzyme action is still being investigated. For instance, it is possible that CYP82G1 may promote the direct transformation of (3S,6E)-nerolidol to DMNT with the concomittant release of but-1-en-3-one as depicted in this pathway diagram. However, this reaction is labeled a "hypothetical" because this has not been experimentally verified. Interestingly, the formation of but-1-en-3-one has not been detected in reactions using an analogous compound TMTT when CYP82G1 is expressed in yeast (see TMTT biosynthesis)[PMID 21088219]. The authors state that but-1-en-3-one may not be detected because of its high chemical reactivity. However, it is also possible that a two-step conversion may occur that includes the formation of intermediate C-13 compound (E)-geranylacetone. This compound has been detected to exist in numerous plant species such as apple and Eucalyptus falcata [PMID 20860027, 20658674]. Several researchers have examined this (3S,6E)-nerolidol to DMNT chemical conversion in different plants ( and see refs in [PMID 21088219]), but further work will be required to clarify the exact manner in which the final step of this pathway is executed.
